Target: Lce3f
Organism: Mus musculus (translated from human by orthology)
Identifier: Q6PAI4

Regulation collected from pathway and interaction resources:
Ar (Androgen receptor) regulates transcription of Lce3f [HTRIdb; PMID 20610535]
Trim28 (Transcription intermediary factor 1-beta) regulates transcription of Lce3f [PAZAR; PMID 17542650]
Binding partners, no direction known: Adamtsl4 [HuRI, IntAct; PMID 25416956, 32296183]; Krtap1-3 [HuRI, IntAct; PMID 32296183]; Krtap1-5 [HuRI, IntAct; PMID 32296183]; Krtap10-10 [HuRI, IntAct; PMID 25416956, 32296183]; Krtap10-20 [HuRI, IntAct; PMID 25416956, 32296183]; Krtap10-21 [HuRI, IntAct; PMID 25416956, 32296183]; Krtap10-22 [HuRI, IntAct; PMID 25416956, 32296183]; Krtap10-23 [HuRI, IntAct; PMID 25416956, 32296183]; Krtap10-24 [HuRI, IntAct; PMID 25416956, 32296183]; Krtap10-25 [HuRI, IntAct; PMID 25416956, 32296183]; Krtap10-26 [HuRI, IntAct; PMID 25416956, 32296183]; Krtap10-27 [HuRI, IntAct; PMID 25416956, 32296183]; Krtap10-28 [HuRI, IntAct; PMID 25416956, 32296183]; Krtap10-29 [HuRI, IntAct; PMID 25416956, 32296183]; Krtap10-30 [HuRI, IntAct; PMID 25416956, 32296183]; Krtap10-31 [HuRI, IntAct; PMID 25416956, 32296183]; Krtap10-32 [HuRI, IntAct; PMID 25416956, 32296183]; Krtap10-33 [HuRI, IntAct; PMID 25416956, 32296183]; Krtap10-34 [HuRI, IntAct; PMID 25416956, 32296183]; Krtap10-4 [HuRI, IntAct; PMID 25416956, 32296183]; Krtap4-13 [HuRI, IntAct; PMID 25416956, 32296183]; Krtap4-2 [HuRI, IntAct; PMID 25416956, 32296183]; Krtap4-24 [HuRI, IntAct; PMID 25416956, 32296183]; Krtap4-25 [HuRI, IntAct; PMID 25416956, 32296183]; Krtap4-26 [HuRI, IntAct; PMID 25416956, 32296183]; Krtap4-6 [HuRI, IntAct; PMID 25416956, 32296183]; Krtap4-7 [HuRI, IntAct; PMID 25416956, 32296183]; Krtap5-20 [HuRI, IntAct; PMID 25416956, 32296183]; Krtap5-21 [HuRI, IntAct; PMID 25416956, 32296183]; Krtap5-24 [HuRI, IntAct; PMID 25416956, 32296183]
Binding partners, no direction known: Krtap5-25 [HuRI, IntAct; PMID 25416956, 32296183]; Krtap5-4 [HuRI, IntAct; PMID 25416956, 32296183]; Krtap5-5 [HuRI, IntAct; PMID 25416956, 32296183]; Krtap9-1 [HuRI, IntAct; PMID 25416956, 32296183]; Krtap9-20 [HuRI, IntAct; PMID 25416956, 32296183]; Krtap9-21 [HuRI, IntAct; PMID 25416956, 32296183]; Krtap9-22 [HuRI, IntAct; PMID 25416956, 32296183]; Krtap9-3 [HuRI, IntAct; PMID 32296183]; Mdfi [HuRI, IntAct; PMID 25416956, 32296183]; Spry1 [HuRI, IntAct; PMID 32296183]